Regulon: MYB29 targets
Species: Arabidopsis thaliana
Database: PlantRegMap
Transcription factor gene: AT5G07690

Targets from ChIP-seq or literature (5):
CYP79F1, CYP79F2, CYP83A1, MAM1, MYB28
